L-homocysteine biosynthesis in Chloroflexus aggregans DSM 9485

Class: Amino-acid biosynthesis. Proteins placed by automatic annotation (unreviewed entries).

Sub-pathway: L-homocysteine from S-adenosyl-L-homocysteine
Step 1 of 1: adenosylhomocysteinase (EC 3.13.2.1). Genes: ahcY (Cagg_3564, B8G9P9)
  S-adenosyl-L-homocysteine + H2O = L-homocysteine + adenosine [RHEA:21708]
